Pathway: Glycosphingolipid biosynthesis - lacto and neolacto series - Nothobranchius furzeri (turquoise killifish)
KEGG pathway nfu00601
Organism: Nothobranchius furzeri (turquoise killifish) (Eukaryotes > Animals > Fishes > other Teleostei)
Derived from the reference map by orthology, which does not show that the pathway is active here.
Class: Metabolism > Glycan biosynthesis and metabolism

## Glycosphingolipid biosynthesis, lacto-series, LacCer => Lc4Cer (module M00070, complete in this genome)
1) Lactosylceramide => Lc3Cer. UDP-N-acetyl-D-glucosamine + Lactosylceramide <=> UDP + Lc3Cer (R05971, EC 2.4.1.206). Catalysed by beta-1,3-N-acetylglucosaminyltransferase 5: 107384478, b3gnt5a (107387353).
2) Lc3Cer => Lc4Cer. UDP-D-galactose + Lc3Cer <=> UDP + Lc4Cer (R06006, EC 2.4.1.86). Catalysed by beta-1,3-galactosyltransferase 1: 107380986, b3galt1b (107390056); beta-1,3-galactosyltransferase 2: 107381861, 107382047, 107385800, 107389643, 107389690, 107389699, b3galt2 (107393016), 107395246.

## Further reactions
- Lc3Cer => Paragloboside. UDP-D-galactose + Lc3Cer <=> UDP + Paragloboside (R05977, EC 2.4.1.275, 2.4.1.-). Catalysed by beta-1,4-galactosyltransferase 1: 107373064, b4galt1l (107381099), 107382441, 107382995, 107395677, 107396800; beta-1,4-galactosyltransferase 2: b4galt2 (107383812); beta-1,4-galactosyltransferase 3: b4galt3 (107373848), si:dkey-199f5.8 (107379065); beta-1,4-galactosyltransferase 4: b4galt4 (107386424).
- Lc4Cer => 3'-isoLM1. CMP-N-acetylneuraminate + Lc4Cer <=> CMP + 3'-isoLM1 (R06153, EC 2.4.3.6). Catalysed by N-acetyllactosaminide alpha-2,3-sialyltransferase (sialyltransferase 6): st3gal3b (107397021); beta-galactoside alpha-2,3-sialyltransferase (sialyltransferase 4C): st3gal4 (107380707).
- Paragloboside => nLc5Cer. UDP-N-acetyl-D-glucosamine + Paragloboside <=> UDP + nLc5Cer (R05975, EC 2.4.1.149). Catalysed by N-acetyllactosaminide beta-1,3-N-acetylglucosaminyltransferase: b3gnt2b (107376053), 107381105, b3gnt2a (107382280), 107396549; beta-1,3-N-acetylglucosaminyltransferase 3: 107376009, 107386572, 107392806.
- nLc5Cer => nLc6Cer. UDP-D-galactose + nLc5Cer <=> UDP + nLc6Cer (R06033, EC 2.4.1.-). Catalysed by beta-1,4-galactosyltransferase 1: 107373064, b4galt1l, 107382441, 107382995, 107395677, 107396800; beta-1,4-galactosyltransferase 3: b4galt3, si:dkey-199f5.8; beta-1,4-galactosyltransferase 4: b4galt4.
- nLc6Cer => nLc7Cer. UDP-N-acetyl-D-glucosamine + nLc6Cer <=> UDP + nLc7Cer (R05974, EC 2.4.1.149). Catalysed by N-acetyllactosaminide beta-1,3-N-acetylglucosaminyltransferase: b3gnt2b, 107381105, b3gnt2a, 107396549; beta-1,3-N-acetylglucosaminyltransferase 3: 107376009, 107386572, 107392806.
- VI2Fuc-nLc6 => (Gal)3 (Glc)1 (GlcNAc)2 (LFuc)2 (Cer)1. GDP-L-fucose + VI2Fuc-nLc6 <=> GDP + G00081 (R06076, EC 2.4.1.152). Catalysed by 4-galactosyl-N-acetylglucosaminide 3-alpha-L-fucosyltransferase: 107392154, fut9 (107392156); galactoside alpha-1,3-fucosyltransferase 4: 107380253.
- (Gal)3 (Glc)1 (GlcNAc)2 (LFuc)2 (Cer)1 => Trifucosyl Lewis y. GDP-L-fucose + G00081 <=> GDP + Trifucosyl Lewis y (R06227, EC 2.4.1.152, 2.4.1.-). Catalysed by 4-galactosyl-N-acetylglucosaminide 3-alpha-L-fucosyltransferase: 107392154, fut9; galactoside alpha-1,3-fucosyltransferase 4: 107380253.
- nLc6Cer => V3Fuc-nLc6Cer. GDP-L-fucose + nLc6Cer <=> GDP + V3Fuc-nLc6Cer (R06038, EC 2.4.1.152, 2.4.1.-). Catalysed by 4-galactosyl-N-acetylglucosaminide 3-alpha-L-fucosyltransferase: 107392154, fut9; galactoside alpha-1,3-fucosyltransferase 4: 107380253.
- V3Fuc-nLc6Cer => V3Fuc,III3Fuc-nLc6Cer. GDP-L-fucose + V3Fuc-nLc6Cer <=> GDP + V3Fuc,III3Fuc-nLc6Cer (R06221, EC 2.4.1.152, 2.4.1.-). Catalysed by 4-galactosyl-N-acetylglucosaminide 3-alpha-L-fucosyltransferase: 107392154, fut9; galactoside alpha-1,3-fucosyltransferase 4: 107380253.
- nLc6Cer => III3Fuc-nLc6Cer. GDP-L-fucose + nLc6Cer <=> GDP + III3Fuc-nLc6Cer (R06230, EC 2.4.1.152, 2.4.1.-). Catalysed by 4-galactosyl-N-acetylglucosaminide 3-alpha-L-fucosyltransferase: 107392154, fut9; galactoside alpha-1,3-fucosyltransferase 4: 107380253.
- IV2Fuc-nLc4Cer => III3,IV2Fuc-nLc4Cer. GDP-L-fucose + IV2Fuc-nLc4Cer <=> GDP + III3,IV2Fuc-nLc4Cer (R06095, EC 2.4.1.152, 2.4.1.-). Catalysed by 4-galactosyl-N-acetylglucosaminide 3-alpha-L-fucosyltransferase: 107392154, fut9; galactoside alpha-1,3-fucosyltransferase 4: 107380253.
- Paragloboside => III3Fuc-nLc4Cer. GDP-L-fucose + Paragloboside <=> GDP + III3Fuc-nLc4Cer (R06025, EC 2.4.1.152, 2.4.1.-). Catalysed by 4-galactosyl-N-acetylglucosaminide 3-alpha-L-fucosyltransferase: 107392154, fut9; galactoside alpha-1,3-fucosyltransferase 4: 107380253.
- Sialyl-3-paragloboside => 3',8'-LD1. CMP-N-acetylneuraminate + Sialyl-3-paragloboside <=> CMP + 3',8'-LD1 (R06032, EC 2.4.3.8). Catalysed by alpha-N-acetylneuraminate alpha-2,8-sialyltransferase (sialyltransferase 8A): st8sia1 (107379800).
- Sialyl-3-paragloboside => IV3NeuAc,III3Fuc-nLc4Cer. GDP-L-fucose + Sialyl-3-paragloboside <=> GDP + IV3NeuAc,III3Fuc-nLc4Cer (R06075, EC 2.4.1.-). Catalysed by galactoside alpha-1,3-fucosyltransferase 4: 107380253.
- nLc8Cer => (Gal)4 (Glc)1 (GlcNAc)3 (LFuc)1 (Cer)1. GDP-L-fucose + nLc8Cer <=> GDP + G00084 (R06039, EC 2.4.1.152, 2.4.1.-). Catalysed by 4-galactosyl-N-acetylglucosaminide 3-alpha-L-fucosyltransferase: 107392154, fut9; galactoside alpha-1,3-fucosyltransferase 4: 107380253.
- (Gal)4 (Glc)1 (GlcNAc)3 (LFuc)1 (Cer)1 => (Gal)4 (Glc)1 (GlcNAc)3 (LFuc)2 (Cer)1. GDP-L-fucose + G00084 <=> GDP + G00085 (R06222, EC 2.4.1.152, 2.4.1.-). Catalysed by 4-galactosyl-N-acetylglucosaminide 3-alpha-L-fucosyltransferase: 107392154, fut9; galactoside alpha-1,3-fucosyltransferase 4: 107380253.
- (Gal)4 (Glc)1 (GlcNAc)3 (LFuc)2 (Cer)1 => (Gal)4 (Glc)1 (GlcNAc)3 (LFuc)3 (Cer)1. GDP-L-fucose + G00085 <=> GDP + G00086 (R06224, EC 2.4.1.152, 2.4.1.-). Catalysed by 4-galactosyl-N-acetylglucosaminide 3-alpha-L-fucosyltransferase: 107392154, fut9; galactoside alpha-1,3-fucosyltransferase 4: 107380253.

## Modules complete in this genome
- Glycosphingolipid biosynthesis, lacto-series, LacCer => Lc4Cer (M00070)
- Glycosphingolipid biosynthesis, neolacto-series, LacCer => nLc4Cer (M00071)
